Arginine and proline metabolism in Actinomadura meyerae DSM 44715
Subsystem of EMBL GEMs Actinomadura meyerae DSM 44715, a genome-scale metabolic model of Actinomadura meyerae DSM 44715. It holds 35 reactions and 37 genes.
The model file names no subsystems; reactions are grouped by the subsystem or pathway that their identifiers have in BiGG, VMH, KEGG or MetaCyc, so a group may be only a fragment of its pathway.

1. Acetylornithine deacetylase, EC 3.5.1.16
   N2-Acetyl-L-ornithine + H2O => Acetate + Ornithine  (cytosol)
   Genes: WP_089327287.1

2. Ornithine carbamoyltransferase, EC 2.1.3.3
   Carbamoyl phosphate + Ornithine <=> L-Citrulline + H+ + Phosphate  (cytosol)
   Genes: WP_089325895.1 or WP_089327183.1

3. Argininosuccinate synthase, EC 6.3.4.5
   L-Aspartate + ATP + L-Citrulline => AMP + N(omega)-(L-Arginino)succinate + H+ + Diphosphate  (cytosol)
   Genes: WP_089327182.1

4. Argininosuccinate lyase, EC 4.3.2.1
   N(omega)-(L-Arginino)succinate <=> L-Arginine + Fumarate  (cytosol)
   Genes: WP_089327181.1

5. Ornithine cyclodeaminase, EC 4.3.1.12
   Ornithine => Ammonium + L-Proline  (cytosol)
   Genes: WP_089324928.1 or WP_089324945.1 or WP_089330763.1

6. Proline dehydrogenase, EC 1.5.99.8
   Flavin adenine dinucleotide oxidized + L-Proline => 1-Pyrroline-5-carboxylate + Flavin adenine dinucleotide reduced + H+  (cytosol)
   Genes: WP_089329059.1

7. 1-pyrroline-5-carboxylate dehydrogenase, EC 1.5.1.12
   1-Pyrroline-5-carboxylate + 2 H2O + Nicotinamide adenine dinucleotide => L-Glutamate + H+ + Nicotinamide adenine dinucleotide - reduced  (cytosol)
   Genes: WP_089326235.1

8. N-acetylglutamate synthase, EC 2.3.1.1
   Acetyl-CoA + L-Glutamate => N-Acetyl-L-glutamate + Coenzyme A + H+  (cytosol)
   Genes: WP_089327185.1 or WP_089329076.1

9. Acetylglutamate kinase, EC 2.7.2.8
   N-Acetyl-L-glutamate + ATP => N-Acetyl-L-glutamyl 5-phosphate + ADP  (cytosol)
   Genes: WP_089327184.1

10. N-acetyl-g-glutamyl-phosphate reductase, EC 1.2.1.38
   N-Acetyl-L-glutamate 5-semialdehyde + Nicotinamide adenine dinucleotide phosphate + Phosphate <=> N-Acetyl-L-glutamyl 5-phosphate + H+ + Nicotinamide adenine dinucleotide phosphate - reduced  (cytosol)
   Genes: WP_089327186.1

11. Acetylornithine transaminase, EC 2.6.1.11
   N2-Acetyl-L-ornithine + 2-Oxoglutarate <=> N-Acetyl-L-glutamate 5-semialdehyde + L-Glutamate  (cytosol)
   Genes: WP_089327310.1

12. N-acetylornithine deacetylase
   N-Acetyl-L-glutamate 5-semialdehyde + H2O => Acetate + L-Glutamate 5-semialdehyde  (cytosol)
   Genes: WP_089327287.1

13. L-glutamate 5-semialdehyde dehydratase (spontaneous)
   L-Glutamate 5-semialdehyde => 1-Pyrroline-5-carboxylate + H+ + H2O  (cytosol)
   Genes: none (spontaneous)

14. Pyrroline-5-carboxylate reductase, EC 1.5.1.2
   1-Pyrroline-5-carboxylate + 2 H+ + Nicotinamide adenine dinucleotide phosphate - reduced => Nicotinamide adenine dinucleotide phosphate + L-Proline  (cytosol)
   Genes: WP_089329118.1

15. Pyrroline-5-carboxylate reductase(nadh), EC 1.5.99.8
   1-Pyrroline-5-carboxylate + 2 H+ + Nicotinamide adenine dinucleotide - reduced => Nicotinamide adenine dinucleotide + L-Proline  (cytosol)
   Genes: WP_089329118.1

16. Glutamate 5-kinase, EC 2.7.2.11
   ATP + L-Glutamate => ADP + L-Glutamate 5-phosphate  (cytosol)
   Genes: WP_089329224.1

17. Glutamate-5-semialdehyde dehydrogenase, EC 1.2.1.41
   L-Glutamate 5-phosphate + H+ + Nicotinamide adenine dinucleotide phosphate - reduced => L-Glutamate 5-semialdehyde + Nicotinamide adenine dinucleotide phosphate + Phosphate  (cytosol)
   Genes: WP_089329281.1

18. Glutamate 5 semialdehyde dehydrogenase, EC 1.2.1.41
   L-Glutamate 5-phosphate + H+ + Nicotinamide adenine dinucleotide - reduced => L-Glutamate 5-semialdehyde + Nicotinamide adenine dinucleotide + Phosphate  (cytosol)
   Genes: WP_089329281.1

19. 2-keto-4-methylthiobutyrate transamination, EC 2.6.1.5, 2.6.1.57
   L-Glutamate + 2-keto-4-methylthiobutyrate => 2-Oxoglutarate + L-Methionine  (cytosol)
   Genes: WP_089327285.1

20. 4-aminobutyrate transaminase, EC 2.6.1.19
   4-Aminobutanoate + 2-Oxoglutarate => L-Glutamate + Succinic semialdehyde  (cytosol)
   Genes: WP_089326051.1

21. Gamma-hydroxybutyrate dehydrogenase (NADH), EC 1.1.1.61
   H+ + Nicotinamide adenine dinucleotide - reduced + Succinic semialdehyde <=> Gamma-hydroxybutyrate + Nicotinamide adenine dinucleotide  (cytosol)
   Genes: WP_089324806.1

22. Succinate-semialdehyde dehydrogenase (NAD), EC 1.2.1.24
   H2O + Nicotinamide adenine dinucleotide + Succinic semialdehyde => 2 H+ + Nicotinamide adenine dinucleotide - reduced + Succinate  (cytosol)
   Genes: WP_089325717.1 or WP_089328086.1 or WP_089329515.1 or (WP_089324400.1 and WP_089330764.1)

23. Succinate-semialdehyde dehydrogenase (NADP), EC 1.2.1.79
   H2O + Nicotinamide adenine dinucleotide phosphate + Succinic semialdehyde => 2 H+ + Nicotinamide adenine dinucleotide phosphate - reduced + Succinate  (cytosol)
   Genes: WP_089324400.1 or WP_089328086.1 or WP_089328534.1 or WP_089329515.1 or WP_089330764.1 or (WP_089324400.1 and WP_089330764.1)

24. Ornithine transaminase, EC 2.6.1.13
   2-Oxoglutarate + Ornithine => L-Glutamate + L-Glutamate 5-semialdehyde  (cytosol)
   Genes: WP_089325494.1

25. Putrescine Transaminase, EC 2.6.1.82
   2-Oxoglutarate + Putrescine => 4-Aminobutanal + L-Glutamate  (cytosol)
   Genes: WP_089326051.1

26. Aminobutyraldehyde dehydrogenase, EC 1.2.1.3
   4-Aminobutanal + H2O + Nicotinamide adenine dinucleotide => 4-Aminobutanoate + 2 H+ + Nicotinamide adenine dinucleotide - reduced  (cytosol)
   Genes: WP_089327130.1 or WP_089330313.1

27. Adenosylmethionine decarboxylase, EC 4.1.1.50
   S-Adenosyl-L-methionine + H+ => S-Adenosylmethioninamine + CO2  (cytosol)

28. Spermidine synthase, EC 2.5.1.16
   S-Adenosylmethioninamine + Putrescine => 5-Methylthioadenosine + H+ + Spermidine  (cytosol)
   Genes: WP_089325458.1

29. 5  methylthioadenosine phosphorylase, EC 2.4.2.28
   5-Methylthioadenosine + Phosphate => Adenine + 5-Methylthio-5-deoxy-D-ribose 1-phosphate  (cytosol)
   Genes: WP_089327046.1

30. 5-methylthioribose-1-phosphate isomerase, EC 5.3.1.23
   5-Methylthio-5-deoxy-D-ribose 1-phosphate <=> 5-Methylthio-5-deoxy-D-ribulose 1-phosphate  (cytosol)
   Genes: WP_089325050.1

31. 5-Methylthio-5-deoxy-D-ribulose 1-phosphate dehydratase, EC 4.2.1.109
   5-Methylthio-5-deoxy-D-ribulose 1-phosphate => H2O + 2,3-diketo-5-methylthio-1-phosphopentane  (cytosol)

32. 2,3-diketo-5-methylthio-1-phosphopentane degradation reaction
   3 H2O + 2 Nicotinamide adenine dinucleotide + 2,3-diketo-5-methylthio-1-phosphopentane => Formate + 4 H+ + 2 Nicotinamide adenine dinucleotide - reduced + Phosphate + 2-keto-4-methylthiobutyrate  (cytosol)

33. Agmatinase, EC 3.5.3.11
   Agmatine + H2O => Putrescine + Urea  (cytosol)
   Genes: WP_089325505.1

34. Aminopeptidase (pro-gly)
   H2O + L-Prolinylglycine => Glycine + L-Proline  (cytosol)
   Genes: WP_089323999.1 or WP_089325393.1

35. Carbamoyl-phosphate synthase (glutamine-hydrolysing), EC 6.3.5.5
   2 ATP + L-Glutamine + H2O + Bicarbonate => 2 ADP + Carbamoyl phosphate + L-Glutamate + 2 H+ + Phosphate  (cytosol)
   Genes: WP_089324082.1

Genes: WP_089326051.1, WP_089327130.1, WP_089330313.1, WP_089327184.1, WP_089327185.1, WP_089329076.1, WP_089327287.1, WP_089327310.1, WP_089325505.1, WP_089327186.1, WP_089323999.1, WP_089325393.1, WP_089327181.1, WP_089327182.1, WP_089324082.1, WP_089329281.1, WP_089324806.1, WP_089329224.1, WP_089327046.1, WP_089325050.1, WP_089325895.1, WP_089327183.1, WP_089324928.1, WP_089324945.1, WP_089330763.1, WP_089325494.1, WP_089326235.1, WP_089329118.1, WP_089329059.1, WP_089325458.1, WP_089325717.1, WP_089328086.1, WP_089329515.1, WP_089324400.1, WP_089330764.1, WP_089328534.1, WP_089327285.1